A KEGG organism pathway
Organism: Akkermansia biwaensis (Prokaryotes > Bacteria > Verrucomicrobiota > Akkermansia)
Derived from the reference map by orthology, which does not show that the pathway is active here.

## Reaction sequence 1
(1) UMP <=> UDP. ATP + UMP <=> ADP + UDP (R00158, EC 2.7.4.22). Catalysed by uridylate kinase: pyrH (Abiwalacus_04310).
(2) UDP <=> UTP. ATP + UDP <=> ADP + UTP (R00156, EC 2.7.4.6). Catalysed by nucleoside-diphosphate kinase: Abiwalacus_01630.
(3) UTP => CTP. ATP + UTP + Ammonia <=> ADP + Orthophosphate + CTP (R00571, EC 6.3.4.2). Catalysed by CTP synthase: pyrG (Abiwalacus_17410). Alternatively: ATP + UTP + L-Glutamine + H2O <=> ADP + Orthophosphate + CTP + L-Glutamate (R00573, EC 6.3.4.2). Catalysed by CTP synthase: pyrG.
(4) CTP <=> CDP. ATP + CDP <=> ADP + CTP (R00570, EC 2.7.4.6). Catalysed by nucleoside-diphosphate kinase: Abiwalacus_01630.

## Reaction sequence 2
(1) L-Glutamine => Carbamoyl phosphate. 2 ATP + L-Glutamine + HCO3- + H2O <=> 2 ADP + Orthophosphate + L-Glutamate + Carbamoyl phosphate (R00575, EC 6.3.5.5). Catalysed by carbamoyl-phosphate synthase large subunit: Abiwalacus_06920, Abiwalacus_12870; carbamoyl-phosphate synthase small subunit: carA (Abiwalacus_12860).
(2) Carbamoyl phosphate => N-Carbamoyl-L-aspartate. Carbamoyl phosphate + L-Aspartate <=> Orthophosphate + N-Carbamoyl-L-aspartate (R01397, EC 2.1.3.2). Catalysed by aspartate carbamoyltransferase catalytic subunit: pyrB (Abiwalacus_18070).
(3) N-Carbamoyl-L-aspartate <=> (S)-Dihydroorotate. (S)-Dihydroorotate + H2O <=> N-Carbamoyl-L-aspartate (R01993, EC 3.5.2.3). Catalysed by dihydroorotase: pyrC (Abiwalacus_18080), Abiwalacus_23510.
(4) (S)-Dihydroorotate <=> Orotate. (S)-Dihydroorotate + Quinone <=> Orotate + Hydroquinone (R01868, EC 1.3.5.2). Catalysed by dihydroorotate dehydrogenase: pyrD (Abiwalacus_14860).
(5) Orotate + 5-Phospho-alpha-D-ribose 1-diphosphate <=> Orotidine 5'-phosphate. Orotidine 5'-phosphate + Diphosphate <=> Orotate + 5-Phospho-alpha-D-ribose 1-diphosphate (R01870, EC 2.4.2.10). Catalysed by orotate phosphoribosyltransferase: pyrE (Abiwalacus_24130).
(6) Orotidine 5'-phosphate => UMP. Orotidine 5'-phosphate <=> UMP + CO2 (R00965, EC 4.1.1.23). Catalysed by orotidine-5'-phosphate decarboxylase: pyrF (Abiwalacus_05130).

## Reaction sequence 3 (genes listed for only part of it)
(1) UDP => dUDP. dUDP + Thioredoxin disulfide + H2O <=> Thioredoxin + UDP (R02018, EC 1.17.4.1). Catalysed by ribonucleoside-diphosphate reductase alpha chain: Abiwalacus_23620.
(2) dUDP <=> dUTP. ATP + dUDP <=> ADP + dUTP (R02331, EC 2.7.4.6). Catalysed by nucleoside-diphosphate kinase: Abiwalacus_01630.
(3) dUTP => dUMP. Reaction R02100. No gene is listed for this step.
(4) dUMP => dTMP. dUMP + 5,10-Methylenetetrahydrofolate <=> Dihydrofolate + dTMP (R02101, EC 2.1.1.45). Catalysed by thymidylate synthase: thyA (Abiwalacus_19550).
(5) dTMP => dTDP. ATP + dTMP <=> ADP + dTDP (R02094, EC 2.7.4.9). Catalysed by dTMP kinase: tmk (Abiwalacus_22330).
(6) dTDP <=> dTTP. ATP + dTDP <=> ADP + dTTP (R02093, EC 2.7.4.6). Catalysed by nucleoside-diphosphate kinase: Abiwalacus_01630.

## Reaction sequence 4
(1) ADP => dADP. dADP + Thioredoxin disulfide + H2O <=> Thioredoxin + ADP (R02017, EC 1.17.4.1). Catalysed by ribonucleoside-diphosphate reductase alpha chain: Abiwalacus_23620.
(2) dADP => dATP. ATP + dADP <=> ADP + dATP (R01137, EC 2.7.4.6). Catalysed by nucleoside-diphosphate kinase: Abiwalacus_01630.
(3) New starting compound: GDP => dGDP. dGDP + Thioredoxin disulfide + H2O <=> GDP + Thioredoxin (R02019, EC 1.17.4.1). Catalysed by ribonucleoside-diphosphate reductase alpha chain: Abiwalacus_23620.
(4) dGDP => dGTP. ATP + dGDP <=> ADP + dGTP (R01857, EC 2.7.4.6). Catalysed by nucleoside-diphosphate kinase: Abiwalacus_01630.
(5) New starting compound: CDP => dCDP. dCDP + Thioredoxin disulfide + H2O <=> Thioredoxin + CDP (R02024, EC 1.17.4.1). Catalysed by ribonucleoside-diphosphate reductase alpha chain: Abiwalacus_23620.
(6) dCDP <=> dCTP. ATP + dCDP <=> ADP + dCTP (R02326, EC 2.7.4.6). Catalysed by nucleoside-diphosphate kinase: Abiwalacus_01630.
(7) New starting compound: UDP => dUDP. Reaction R02018 (Abiwalacus_23620), as in step 1 of reaction sequence 3.
(8) dUDP <=> dUTP. Reaction R02331 (Abiwalacus_01630), as in step 2 of reaction sequence 3.

## Further reactions
  Uracil => UMP. UMP + Diphosphate <=> Uracil + 5-Phospho-alpha-D-ribose 1-diphosphate (R00966, EC 2.4.2.9). Catalysed by pyrimidine operon attenuation protein / uracil phosphoribosyltransferase: pyrR (Abiwalacus_18060).
  dUMP => dUDP. ATP + dUMP <=> ADP + dUDP (R02098, EC 2.7.4.9). Catalysed by dTMP kinase: tmk.
  dTTP => dTMP. dTTP + H2O <=> dTMP + Diphosphate (R11323, EC 3.6.1.9, 3.6.1.-). Catalysed by nucleoside triphosphate diphosphatase: mazG (Abiwalacus_06480); nucleoside triphosphate pyrophosphatase: maf (Abiwalacus_06680).
  UTP => UMP. UTP + H2O <=> UMP + Diphosphate (R00662, EC 3.6.1.9, 3.6.1.-). Catalysed by nucleoside triphosphate diphosphatase: mazG; nucleoside triphosphate pyrophosphatase: maf.
  UTP => dUTP. UTP + Formate <=> dUTP + CO2 + H2O (R11635, EC 1.1.98.6). Catalysed by ribonucleoside-triphosphate reductase (formate): nrdD (Abiwalacus_09220).
  CTP => CMP. CTP + H2O <=> CMP + Diphosphate (R00515, EC 3.6.1.9, 3.6.1.-). Catalysed by nucleoside triphosphate diphosphatase: mazG; nucleoside triphosphate pyrophosphatase: maf.
  CMP <=> CDP. ATP + CMP <=> ADP + CDP (R00512, EC 2.7.4.25). Catalysed by CMP/dCMP kinase: cmk (Abiwalacus_06760).
  dCMP => dUMP. dCMP + H2O <=> dUMP + Ammonia (R01663, EC 3.5.4.12). Catalysed by dCMP deaminase: Abiwalacus_05870.
  dCMP <=> dCDP. ATP + dCMP <=> ADP + dCDP (R01665, EC 2.7.4.25). Catalysed by CMP/dCMP kinase: cmk.
  2'-Deoxy-5-hydroxymethylcytidine-5'-diphosphate => 2'-Deoxy-5-hydroxymethylcytidine-5'-triphosphate. 2'-Deoxy-5-hydroxymethylcytidine-5'-diphosphate + ATP <=> 2'-Deoxy-5-hydroxymethylcytidine-5'-triphosphate + ADP (R00139, EC 2.7.4.6). Catalysed by nucleoside-diphosphate kinase: Abiwalacus_01630.
  CTP => dCTP. CTP + Formate <=> dCTP + CO2 + H2O (R11636, EC 1.1.98.6). Catalysed by ribonucleoside-triphosphate reductase (formate): nrdD.
  2',3'-Cyclic UMP => 3'-UMP. 2',3'-Cyclic UMP + H2O <=> 3'-UMP (R03538, EC 3.1.4.16). Catalysed by 2',3'-cyclic-nucleotide 2'-phosphodiesterase: Abiwalacus_18640.
  2',3'-Cyclic CMP => 3'-CMP. 2',3'-Cyclic CMP + H2O <=> 3'-CMP (R03929, EC 3.1.4.16). Catalysed by 2',3'-cyclic-nucleotide 2'-phosphodiesterase: Abiwalacus_18640.

Name of this pathway: Pyrimidine metabolism - Akkermansia biwaensis
KEGG pathway abiw00240
Class: Metabolism > Nucleotide metabolism

## Modules complete in this genome
  Pyrimidine ribonucleotide biosynthesis, UMP => UDP/UTP,CDP/CTP (M00052)
